Alternate Carbon Metabolism in Desulfocapsa sulfexigens DSM 10523
Subsystem of EMBL GEMs Desulfocapsa sulfexigens DSM 10523, a genome-scale metabolic model of Desulfocapsa sulfexigens DSM 10523. It holds 64 reactions and 48 genes.
The model file names no subsystems; reactions are grouped by the subsystem or pathway that their identifiers have in BiGG, VMH, KEGG or MetaCyc, so a group may be only a fragment of its pathway.

1. S-Propane-1,2-diol facilitated transport
   (S)-Propane-1,2-diol [extracellular space] <-> (S)-Propane-1,2-diol [cytosol]

2. Lacaldehyde reductase (S-propane-1,2-diol forming), EC 1.1.1.77
   H+ + L-Lactaldehyde + NADH <-> (S)-Propane-1,2-diol + NAD+  (cytosol)
   Genes: WP_015405485.1

3. Arabinose-5-phosphate isomerase, EC 5.3.1.13
   D-Ribulose 5-phosphate <-> D-Arabinose 5-phosphate  (cytosol)
   Genes: WP_015403888.1

4. Acetaldehyde:ferredoxin oxidoreductase
   Acetaldehyde + H2O + Ferredoxin (oxidized form 4:2) -> Acetate + 3 H+ + Ferredoxin (reduced form 4:2)  (cytosol)
   Genes: WP_015403621.1

5. Butyraldehyde:ferredoxin oxidoreductase
   Butanal + H2O + Ferredoxin (oxidized form 4:2) <-> Butyrate (n-C4:0) + 3 H+ + Ferredoxin (reduced form 4:2)  (cytosol)
   Genes: WP_015403621.1

6. Pyruvate synthase
   2-Oxobutanoate + CoA + Ferredoxin (oxidized form 4:2) <-> CO2 + H+ + Propanoyl-CoA + Ferredoxin (reduced form 4:2)  (cytosol)

7. 4-methyl-2-oxopentaoate dehydrogenase (ferredoxin)
   4-Methyl-2-oxopentanoate + CoA + Ferredoxin (oxidized form 4:2) <-> CO2 + H+ + Isovaleryl-CoA + Ferredoxin (reduced form 4:2)  (cytosol)

8. 3-oxoacid CoA-transferase (Succinyl-CoA: 3-methylbutanoate)
   Succinyl-CoA + 3-Methylbutanoic acid <-> Succinate + Isovaleryl-CoA  (cytosol)

9. Phosphate acetyltransferase, EC 2.3.1.8
   Phosphate + Propanoyl-CoA -> CoA + Propanoyl phosphate  (cytosol)
   Genes: WP_015402792.1

10. Propionate kinase, EC 2.7.2.15
   ADP + Propanoyl phosphate <-> ATP + Propionate (n-C3:0)  (cytosol)
   Genes: WP_015402603.1

11. Acetate-CoA ligase (ADP-forming), EC 6.2.1.13
   ATP + CoA + Propionate (n-C3:0) -> ADP + Phosphate + Propanoyl-CoA  (cytosol)
   Genes: WP_015403944.1

12. N-acetylmuramate 6-phosphate hydrolase, EC 4.2.1.126
   N-acetylmuramate 6-phosphate + H2O -> N-Acetyl-D-glucosamine 6-phosphate + D-Lactate  (cytosol)

13. N-acetylmannosamine 6-phosphate epimerase, EC 5.1.3.9
   N-Acetyl-D-mannosamine 6-phosphate <-> N-Acetyl-D-glucosamine 6-phosphate  (cytosol)

14. N-Acetylneuraminate lyase, EC 4.1.3.3
   N-Acetylneuraminate -> N-Acetyl-D-mannosamine + Pyruvate  (cytosol)

15. N-acetyl-D-mannosamine kinase, EC 2.7.1.60
   N-Acetyl-D-mannosamine + ATP -> N-Acetyl-D-mannosamine 6-phosphate + ADP + H+  (cytosol)

16. Alcohol dehydrogenase (glycerol), EC 1.1.1.72
   D-Glyceraldehyde + H+ + NADH <-> Glycerol + NAD+  (cytosol)
   Genes: WP_015405485.1

17. Alcohol dehydrogenase (butanol), EC 1.1.1, 1.1.1.-
   NAD+ + Butanol <-> Butanal + H+ + NADH  (cytosol)
   Genes: WP_015405485.1

18. Allantoate amidohydrolase, EC 3.5.3.9
   Allantoate + 2 H+ + 2 H2O -> CO2 + 2 Ammonium + (-)-Ureidoglycolate  (cytosol)

19. L-fucose isomerase, EC 5.3.1.3
   D Arabinose <-> D-Ribulose  (cytosol)
   Genes: WP_015403960.1

20. 3,5-cyclic-nucleotide phosphodiesterase
   H2O + Cyclic diguanosine monophosphate -> H+ + 5-Phosphoguanylyl(3->5)guanosine  (cytosol)
   Genes: WP_015402655.1 or WP_015402899.1 or WP_015403002.1 or WP_015403347.1 or WP_015403820.1 or WP_015404339.1 or WP_015405047.1 or WP_015405049.1 or WP_015405060.1 or WP_015405458.1 or WP_015405657.1 or WP_083907237.1

21. 2,3-diaminopropionate amonnia lyase, EC 4.3.1.15
   2,3-diaminopropionate + H2O -> 2 Ammonium + Pyruvate  (cytosol)
   Genes: WP_015403557.1

22. 2,4-dihydroxyhept-2-ene-1,7-dioic acid aldolase, EC 4.1.2.52
   2,4-Dihydroxyhept-2-enedioate -> Pyruvate + Succinic semialdehyde  (cytosol)
   Genes: WP_015404657.1

23. Beta-fructofuranosidase, EC 3.2.1.26
   H2O + Sucrose 6-phosphate -> D-Fructose + D-Glucose 6-phosphate  (cytosol)
   Genes: WP_015405171.1

24. Hexokinase (D-fructose:ATP), EC 2.7.1.4
   ATP + D-Fructose -> ADP + D-Fructose 6-phosphate + H+  (cytosol)
   Genes: WP_015402830.1

25. Mannose-6-phosphate isomerase, EC 5.3.1.8
   D-Mannose 6-phosphate <-> D-Fructose 6-phosphate  (cytosol)
   Genes: WP_015405702.1

26. Phosphoglucomutase, EC 5.4.2.5
   D-Glucose 1-phosphate <-> D-Glucose 6-phosphate  (cytosol)
   Genes: WP_015404017.1 or WP_015404584.1

27. Glycerol-3-phosphate dehydrogenase (NADP), EC 1.1.1.94
   Glycerol 3-phosphate + NADP+ <-> Dihydroxyacetone phosphate + H+ + NADPH  (cytosol)
   Genes: WP_015403359.1

28. Tagatose-bisphosphate aldolase, EC 4.1.2.40
   D-Tagatose 1,6-biphosphate <-> Dihydroxyacetone phosphate + Glyceraldehyde 3-phosphate  (cytosol)

29. Galactarate dehydratase, EC 4.2.1.42
   D-Galactarate -> 5-Dehydro-4-deoxy-D-glucarate + H2O  (cytosol)

30. 5-dehydro-4-deoxyglucarate aldolase, EC 4.1.2.20
   5-Dehydro-4-deoxy-D-glucarate -> 2-Hydroxy-3-oxopropanoate + Pyruvate  (cytosol)
   Genes: WP_015404657.1

31. Hydroxypyruvate isomerase, EC 5.3.1.22
   Hydroxypyruvate <-> 2-Hydroxy-3-oxopropanoate  (cytosol)

32. A-galactosidase (melibiose), EC 3.2.1.22
   H2O + Melibiose -> D-Galactose + D-Glucose  (cytosol)

33. Galactokinase, EC 2.7.1.6
   ATP + D-Galactose <-> ADP + Alpha-D-Galactose 1-phosphate + H+  (cytosol)

34. UDPglucose--hexose-1-phosphate uridylyltransferase, EC 2.7.7.12
   Alpha-D-Galactose 1-phosphate + UDPglucose <-> D-Glucose 1-phosphate + UDPgalactose  (cytosol)
   Genes: WP_015404542.1

35. UDPglucose 4-epimerase, EC 5.1.3.2
   UDPglucose <-> UDPgalactose  (cytosol)
   Genes: WP_015404641.1 or WP_015405597.1

36. Galactitol-1-phosphate dehydrogenase, EC 1.1.1.251, 1.1.1.
   Galactitol 1-phosphate + NAD+ <-> H+ + NADH + D-Tagatose 6-phosphate  (cytosol)

37. Phosphofructokinase, EC 2.7.1.56
   ATP + D-Tagatose 6-phosphate -> ADP + H+ + D-Tagatose 1,6-biphosphate  (cytosol)
   Genes: WP_015404150.1

38. Hydroxypyruvate reductase (NADH), EC 1.1.1.81
   H+ + Hydroxypyruvate + NADH -> (R)-Glycerate + NAD+  (cytosol)
   Genes: WP_015404654.1 or WP_015404715.1 or WP_015405774.1

39. Hydroxypyruvate reductase (NADPH), EC 1.1.1.81
   H+ + Hydroxypyruvate + NADPH -> (R)-Glycerate + NADP+  (cytosol)
   Genes: WP_015405774.1

40. Ketoinositol reductase
   Myo-Inositol + NADP+ <-> H+ + NADPH + 2-Inosose  (cytosol)
   Genes: WP_015404662.1

41. 2-methylcitrate dehydratase, EC 4.2.1.79
   2-Methylcitrate -> Cis-2-Methylaconitate + H2O  (cytosol)

42. 2-methylisocitrate dehydratase, EC 4.2.1.99
   Cis-2-Methylaconitate + H2O <-> Methylisocitrate  (cytosol)
   Genes: WP_015404966.1

43. Methylmalonyl-CoA mutase, EC 5.4.99.2
   Succinyl-CoA -> (R)-Methylmalonyl-CoA  (cytosol)
   Genes: WP_015403827.1 and WP_015403829.1

44. Methylmalonyl-CoA epimerase, EC 5.1.99.1
   (R)-Methylmalonyl-CoA <-> (S)-Methylmalonyl-CoA  (cytosol)
   Genes: WP_015403826.1

45. Methylmalonyl-CoA decarboxylase, EC 4.1.1.9
   H+ + (S)-Methylmalonyl-CoA -> CO2 + Propanoyl-CoA  (cytosol)

46. Phenylacetate-CoA ligase, EC 6.2.1.30
   ATP + CoA + Phenylacetic acid -> AMP + Phenylacetyl-CoA + Diphosphate  (cytosol)
   Genes: WP_015402374.1 or WP_015402381.1

47. Phosphoglycolate phosphatase, EC 3.1.3.18
   2-Phosphoglycolate + H2O -> Glycolate + Phosphate  (cytosol)
   Genes: WP_015403893.1 or WP_015405475.1

48. Glycolate oxidase
   Glycolate + Menaquinone 8 -> Glyoxylate + Menaquinol 8  (cytosol)
   Genes: WP_015402468.1 and WP_015404100.1

49. Phosphomannomutase, EC 5.4.2.8
   D-Mannose 1-phosphate <-> D-Mannose 6-phosphate  (cytosol)
   Genes: WP_015404017.1 or WP_015404584.1 or WP_015404984.1

50. Propanal:ferredoxin oxidoreductase
   H2O + Propanal + Ferredoxin (oxidized form 4:2) -> 3 H+ + Propionate (n-C3:0) + Ferredoxin (reduced form 4:2)  (cytosol)
   Genes: WP_015403621.1

51. Phosphopentomutase, EC 5.4.2, 5.4.2.2, 5.4.2.7
   Alpha-D-Ribose 1-phosphate <-> Alpha-D-Ribose 5-phosphate  (cytosol)
   Genes: WP_015404017.1 or WP_015404584.1

52. Ribokinase, EC 2.7.1.15
   ATP + D-Ribose -> ADP + H+ + Alpha-D-Ribose 5-phosphate  (cytosol)

53. Sucrose hydrolyzing enzyme, EC 3.2.1.48
   H2O + Sucrose -> D-Fructose + D-Glucose  (cytosol)
   Genes: WP_015405171.1

54. UDP-D-glucuronate pyrophosphohydrolase (periplasm)
   H2O + UDP-D-glucuronate -> D-Glucuronate 1-phosphate + 2 H+ + UMP  (periplasm)

55. Glucuronate 1-phosphate phosphatase (periplasm)
   D-Glucuronate 1-phosphate + H2O -> D-Glucuronate + Phosphate  (periplasm)

56. Amylomaltase (maltotriose), EC 2.4.1.25
   Maltose + Maltotriose -> D-Glucose + Maltotetraose  (cytosol)
   Genes: WP_015404954.1

57. Amylomaltase (maltotetraose), EC 2.4.1.25
   Maltose + Maltotetraose -> D-Glucose + Maltopentaose  (cytosol)
   Genes: WP_015404954.1

58. Amylomaltase (maltopentaose), EC 2.4.1.25
   Maltose + Maltopentaose -> D-Glucose + Maltohexaose  (cytosol)
   Genes: WP_015404954.1

59. Amylomaltase (maltohexaose), EC 2.4.1.25
   Maltose + Maltohexaose -> D-Glucose + Maltoheptaose  (cytosol)
   Genes: WP_015404954.1

60. Maltooligosyltrehalose synthase (maltoheptaose)
   Maltoheptaose -> Maltopentaosyltrehalose  (cytosol)

61. Maltooligosyltrehalose trehalohydrolase (maltopentaosyltrehalose)
   H2O + Maltopentaosyltrehalose -> Maltopentaose + Trehalose  (cytosol)

62. Maltooligosyltrehalose synthase (maltopentaose)
   Maltopentaose -> Maltotriosyltrehalose  (cytosol)

63. Maltooligosyltrehalose trehalohydrolase (maltotriosyltrehalose)
   H2O + Maltotriosyltrehalose -> Maltotriose + Trehalose  (cytosol)

64. Maltose trehalose isomerase, EC 5.4.99.16
   Trehalose <-> Maltose  (cytosol)
   Genes: WP_015402829.1

Genes: WP_015403888.1, WP_015403621.1, WP_015403944.1, WP_015405485.1, WP_015404954.1, WP_015403960.1, WP_015402655.1, WP_015402899.1, WP_015403002.1, WP_015403347.1, WP_015403820.1, WP_015404339.1, WP_015405047.1, WP_015405049.1, WP_015405060.1, WP_015405458.1, WP_015405657.1, WP_083907237.1, WP_015403557.1, WP_015404657.1, WP_015405171.1, WP_015403359.1, WP_015402468.1, WP_015404100.1, WP_015402830.1, WP_015404654.1, WP_015404715.1, WP_015405774.1, WP_015404662.1, WP_015405702.1, WP_015404966.1, WP_015403826.1, WP_015403827.1, WP_015403829.1, WP_015402829.1, WP_015402374.1, WP_015402381.1, WP_015404150.1, WP_015403893.1, WP_015405475.1, WP_015404017.1, WP_015404584.1, WP_015404984.1, WP_015402603.1, WP_015402792.1, WP_015404641.1, WP_015405597.1, WP_015404542.1